Glycolysis in Kaustia mangrovi R1DC25

Genome GCF_015482775.1 (Alphaproteobacteria); 8 of 18 orthologous groups present.

- Pgi, Glucose-6-phosphate isomerase (COG0166; EC 5.3.1.9): HW532_RS20405 (WP_246479334.1, 440 aa)
  alpha-D-glucose 6-phosphate = beta-D-fructose 6-phosphate
- RbsK, 6-phosphofructokinase, ribokinase family (COG0524; EC 2.7.1.11): HW532_RS08945 (WP_213164040.1, 293 aa), HW532_RS12155 (WP_213160737.1, 331 aa)
  beta-D-fructose 6-phosphate + ATP = beta-D-fructose 1,6-bisphosphate + ADP + H(+)
- Fba1, Fructose bisphosphate aldolase, class I (COG3588; EC 4.1.2.13): HW532_RS15305 (WP_213161292.1, 341 aa)
  beta-D-fructose 1,6-bisphosphate = D-glyceraldehyde 3-phosphate + dihydroxyacetone phosphate
- GapA, Glyceraldehyde-3-phosphate dehydrogenase (COG0057; EC 1.2.1.12): HW532_RS15315 (WP_213161293.1, 335 aa)
  D-glyceraldehyde 3-phosphate + phosphate + NAD(+) = (2R)-3-phospho-glyceroyl phosphate + NADH + H(+)
- Pgk, 3-phosphoglycerate kinase (COG0126; EC 2.7.2.3): HW532_RS15310 (WP_213164603.1, 408 aa)
  (2R)-3-phosphoglycerate + ATP = (2R)-3-phospho-glyceroyl phosphate + ADP
- GpmA, Phosphoglycerate mutase, BPG-dependent (COG0588; EC 5.4.2.11): HW532_RS13175 (WP_213160918.1, 206 aa)
  (2R)-2-phosphoglycerate = (2R)-3-phosphoglycerate
- Eno, Enolase (COG0148; EC 4.2.1.11): HW532_RS01360 (WP_213162714.1, 425 aa)
  (2R)-2-phosphoglycerate = phosphoenolpyruvate + H2O
- PykF, Pyruvate kinase (COG0469; EC 2.7.1.40): HW532_RS05365 (WP_213163409.1, 478 aa)
  pyruvate + ATP = phosphoenolpyruvate + ADP + H(+)
Not found in this genome: Glk (COG0837), Hxk (COG5026), OxdD (COG2140), PfkA (COG0205), Pfk2 (COG4809), Fba (COG0191), FbaB (COG1830), TpiA (COG0149), GpmI (COG0696), ApgM (COG3635)
